Sec pathway in Urbifossiella limnaea ETA A1

Genome GCF_007747215.1 (Planctomycetota); 6 of 9 orthologous groups present.

- SecA, Preprotein translocase subunit SecA (COG0653): ETAA1_RS05125 (WP_145234915.1, 1300 aa), ETAA1_RS07780 (WP_145235961.1, 674 aa)
- SecE, Preprotein translocase subunit SecE (COG0690): ETAA1_RS11105 (WP_145237657.1, 328 aa)
- SecY, Preprotein translocase subunit SecY (COG0201): ETAA1_RS10515 (WP_145237359.1, 461 aa)
- Srp, Signal recognition particle GTPase Srp/Ffh (COG0541): ETAA1_RS13365 (WP_145238874.1, 480 aa)
- FtsY, Signal recognition particle GTPase FtsY (COG0552): ETAA1_RS15075 (WP_145239814.1, 301 aa)
- YidC, Membrane protein insertase Oxa1/YidC/SpoIIIJ (COG0706): ETAA1_RS20665 (WP_145241819.1, 812 aa)
Not found in this genome: SecB (COG1952), SecG (COG1314), Oxa1 (COG1422)
